Carbohydrate-active enzymes of one genome, by CAZy family (locus or protein name [GenBank protein]).
Glycoside Hydrolases (GH) in 44 proteins; GlycosylTransferases (GT) in 40 proteins; Polysaccharide Lyases (PL) in 1 proteins; Carbohydrate Esterases (CE) in 2 proteins; Auxiliary Activitys (AA) in 1 proteins; Carbohydrate-Binding Modules (CBM) in 13 proteins

GH1
  J0916_09710 [UIK87780.1]
GH2
  J0916_01660 [UIK89213.1]
GH3
  J0916_09960 [UIK87822.1]
  J0916_01830 [UIK89243.1]
  J0916_13195 [UIK90696.1]
  J0916_02985 (fragment) [XVB59391.1]
GH8
  J0916_02670 [UIK89383.1]
GH13
  J0916_11990 [UIK88149.1]
  J0916_16850 (GlgX) [UIK88911.1]
  J0916_11655 (TreY) [UIK88096.1]
  J0916_00680 [UIK89055.1]
  J0916_16865 (TreS) [UIK88914.1]
  J0916_16910 [UIK88917.1]
  J0916_16860 [UIK88913.2]
GH15
  J0916_05610 (fragment) [UIK89826.2]
  J0916_13950 [UIK88455.1]
GH16+CBM35
  J0916_13060 [UIK88313.1]
GH18+CBM5+CBM5
  J0916_02600 [UIK89370.1]
  J0916_15805 [UIK90767.1]
GH20
  J0916_01700 [UIK89220.2]
GH25
  J0916_10020 [UIK87830.1]
GH27
  J0916_08855 [UIK87643.1]
  J0916_04925 [UIK89725.1]
  J0916_13055 [UIK88312.1]
GH29
  J0916_01225 [UIK89141.1]
  J0916_16580 [UIK88871.1]
GH33
  J0916_15735 [UIK90765.2]
GH35
  J0916_11370 [UIK90642.2]
GH38
  J0916_15345 [UIK88675.2]
GH42
  J0916_00585 [UIK89040.1]
GH65
  J0916_06185 [UIK90489.2]
GH76
  J0916_16350 [UIK88837.1]
GH125
  J0916_15350 (fragment) [UIK88676.2]
GH154
  J0916_11455 (fragment) [UIK88063.1]
GH184
  J0916_11215 [UIK88022.1]
GHnc
  J0916_03815 [UIK89563.1]
  J0916_17270 [XVB59381.1]
GHnc+CBM50
  J0916_12570 [UIK90675.1]
GT1
  J0916_02470 (fragment) [UIK89347.1]
  J0916_05995 [UIK90486.1]
  J0916_02465 (fragment) [UIK89346.2]
GT2
  J0916_10155 [UIK90608.2]
  J0916_06565 [UIK89979.1]
  J0916_10120 [UIK90606.1]
  J0916_10105 [UIK87846.1]
  J0916_08930 [UIK87656.2]
  J0916_06155 [UIK89912.1]
  J0916_02680 [UIK90383.2]
  J0916_10055 [UIK87837.1]
  J0916_09640 [UIK87770.2]
  J0916_02595 [UIK90381.1]
  J0916_10110 (fragment) [UIK90605.1]
  J0916_10850 [UIK90629.2]
  J0916_10040 [UIK87834.1]
  J0916_09645 [UIK87771.1]
  J0916_02520 [UIK89356.1]
GT4
  J0916_03395 [UIK89494.1]
  J0916_11975 [UIK88147.1]
  J0916_08960 [UIK90578.2]
  J0916_08955 [UIK90577.2]
  J0916_06735 (GlgA) [UIK90007.1]
  J0916_10065 [UIK87839.1]
  J0916_07495 [UIK90528.1]
  J0916_08980 [UIK87662.2]
  J0916_09005 [UIK87667.1]
GT4+GT1
  J0916_17500 (fragment) [XVB59433.1]
GT20
  J0916_16935 [UIK90800.1]
GT28
  J0916_04565 (MurG) [UIK89671.1]
GT35
  J0916_16855 (GlgP) [UIK88912.1]
GT39
  J0916_02350 [UIK89329.1]
GT51
  J0916_15865 [UIK88756.1]
  J0916_06470 [UIK89962.1]
  J0916_08890 [UIK90576.1]
GT119
  J0916_04560 [UIK89670.1]
  J0916_15005 [XVB59536.1]
GTnc
  J0916_08940 [UIK87658.1]
  J0916_02280 [UIK90373.1]
PL8
  J0916_01240 [UIK89144.1]
CE9
  J0916_09560 [UIK87756.1]
CE14
  J0916_02150 (McA) [UIK89295.1]
AA10+CBM5+CBM5
  J0916_15195 [UIK88648.1]
CBM5+CBM5
  J0916_17295 [XVB59387.1]
CBM5+GH18+CBM5
  J0916_15800 (fragment) [UIK88745.2]
CBM48+GH13
  J0916_12010 (GlgX) [UIK88153.1]
  J0916_11660 (TreZ) [UIK88097.1]
  J0916_11650 (GlgX) [UIK88095.1]
  J0916_16870 (GlgB) [UIK88915.1]
CBM50
  J0916_03860 [UIK90417.1]
CBM50+CBM50+CBM50+GH23
  J0916_04500 [UIK90438.1]

Together, these records describe Arthrobacter polaris C1-1.